One subsystem of EMBL GEMs Nautilia profundicola AmH, a genome-scale metabolic model of Nautilia profundicola AmH: 68 reactions and 21 genes.
The model file names no subsystems; reactions are grouped by the subsystem or pathway that their identifiers have in BiGG, VMH, KEGG or MetaCyc, so a group may be only a fragment of its pathway.

reaction | equation | compartment | EC | gene rule | PMID
3-hydroxyacyl-[acyl-carrier-protein] dehydratase (n-C18:0) | (R)-3-Hydroxyoctadecanoyl-[acyl-carrier protein] -> H2O + Trans-octadec-2-enoyl-[acyl-carrier protein] | cytosol | 4.2.1.61 | WP_015901865.1 | -
Enoyl-[acyl-carrier-protein] reductase (NADH) (n-C18:0) | H+ + NADH + Trans-octadec-2-enoyl-[acyl-carrier protein] -> NAD+ + Octadecanoyl-ACP (n-C18:0ACP) | cytosol | 1.3.1.9 | - | -
3-oxoacyl-[acyl-carrier-protein] reductase (n-C4:0) | Acetoacetyl-ACP + H+ + NADPH <-> (3R)-3-Hydroxyacyl-[acyl-carrier protein] + NADP+ | cytosol | 1.1.1.100 | WP_015902383.1 or WP_015902624.1 | -
3-hydroxyacyl-[acyl-carrier-protein] dehydratase (n-C4:0) | (3R)-3-Hydroxyacyl-[acyl-carrier protein] -> But-2-enoyl-[acyl-carrier protein] + H2O | cytosol | 4.2.1.58 | WP_015901865.1 | -
Enoyl-[acyl-carrier-protein] reductase (NADH) (n-C4:0) | But-2-enoyl-[acyl-carrier protein] + H+ + NADH -> Butyryl-ACP (n-C4:0ACP) + NAD+ | cytosol | 2.3.1.- | - | -
3-oxoacyl-[acyl-carrier-protein] synthase (n-C6:0) | Butyryl-ACP (n-C4:0ACP) + H+ + Malonyl-[acyl-carrier protein] -> 3-Oxohexanoyl-[acyl-carrier protein] + Acyl carrier protein + CO2 | cytosol | 2.3.1.86 | - | -
3-oxoacyl-[acyl-carrier-protein] reductase (n-C6:0) | 3-Oxohexanoyl-[acyl-carrier protein] + H+ + NADPH <-> (R)-3-Hydroxyhexanoyl-[acyl-carrier protein] + NADP+ | cytosol | 2.3.1.86 | WP_015902383.1 or WP_015902624.1 | -
3-hydroxyacyl-[acyl-carrier-protein] dehydratase (n-C6:0) | (R)-3-Hydroxyhexanoyl-[acyl-carrier protein] -> H2O + Trans-Hex-2-enoyl-[acyl-carrier protein] | cytosol | 4.2.1.59 | WP_015901865.1 | -
Enoyl-[acyl-carrier-protein] reductase (NADH) (n-C6:0) | H+ + NADH + Trans-Hex-2-enoyl-[acyl-carrier protein] -> Hexanoyl-ACP (n-C6:0ACP) + NAD+ | cytosol | 2.3.1.- | - | -
3-oxoacyl-[acyl-carrier-protein] synthase (n-C8:0) | H+ + Hexanoyl-ACP (n-C6:0ACP) + Malonyl-[acyl-carrier protein] -> 3-Oxooctanoyl-[acyl-carrier protein] + Acyl carrier protein + CO2 | cytosol | 2.3.1.86 | - | -
3-oxoacyl-[acyl-carrier-protein] reductase (n-C8:0) | 3-Oxooctanoyl-[acyl-carrier protein] + H+ + NADPH <-> (R)-3-Hydroxyoctanoyl-[acyl-carrier protein] + NADP+ | cytosol | 2.3.1.86 | WP_015902383.1 or WP_015902624.1 | -
3-hydroxyacyl-[acyl-carrier-protein] dehydratase (n-C8:0) | (R)-3-Hydroxyoctanoyl-[acyl-carrier protein] -> H2O + Trans-Oct-2-enoyl-[acyl-carrier protein] | cytosol | 4.2.1.59 | WP_015901865.1 | -
Enoyl-[acyl-carrier-protein] reductase (NADH) (n-C8:0) | H+ + NADH + Trans-Oct-2-enoyl-[acyl-carrier protein] -> NAD+ + Octanoyl-ACP (n-C8:0ACP) | cytosol | 2.3.1.- | - | -
3-oxoacyl-[acyl-carrier-protein] synthase (n-C10:0) | H+ + Malonyl-[acyl-carrier protein] + Octanoyl-ACP (n-C8:0ACP) -> 3-Oxodecanoyl-[acyl-carrier protein] + Acyl carrier protein + CO2 | cytosol | 2.3.1.86 | - | -
3-oxoacyl-[acyl-carrier-protein] reductase (n-C10:0) | 3-Oxodecanoyl-[acyl-carrier protein] + H+ + NADPH <-> (R)-3-Hydroxydecanoyl-[acyl-carrier protein] + NADP+ | cytosol | 2.3.1.86 | WP_015902383.1 or WP_015902624.1 | -
3-hydroxyacyl-[acyl-carrier-protein] dehydratase (n-C10:0) | (R)-3-Hydroxydecanoyl-[acyl-carrier protein] -> H2O + Trans-Dec-2-enoyl-[acyl-carrier protein] | cytosol | 4.2.1.59 | WP_015901865.1 | -
Trans-2-decenoyl-ACP isomerase | Trans-Dec-2-enoyl-[acyl-carrier protein] <-> Cis-dec-3-enoyl-[acyl-carrier protein] (n-C10:1) | cytosol | - | WP_015901865.1 | -
3-oxoacyl-[acyl-carrier-protein] synthase (n-C12:1) | Cis-dec-3-enoyl-[acyl-carrier protein] (n-C10:1) + H+ + Malonyl-[acyl-carrier protein] -> 3-oxo-cis-dodec-5-enoyl-[acyl-carrier protein] + Acyl carrier protein + CO2 | cytosol | 2.3.1.41 | - | -
3-oxoacyl-[acyl-carrier-protein] reductase (n-C12:1) | 3-oxo-cis-dodec-5-enoyl-[acyl-carrier protein] + H+ + NADPH -> (R)-3-hydroxy-cis-dodec-5-enoyl-[acyl-carrier protein] + NADP+ | cytosol | 1.1.1.100 | WP_015902383.1 or WP_015902624.1 | -
3-hydroxyacyl-[acyl-carrier-protein] dehydratase (n-C12:1) | (R)-3-hydroxy-cis-dodec-5-enoyl-[acyl-carrier protein] -> H2O + Trans-3-cis-5-dodecenoyl-[acyl-carrier protein] | cytosol | 4.2.1.61 | WP_015901865.1 | -
Enoyl-[acyl-carrier-protein] reductase (NADH) (n-C12:1) | H+ + NADH + Trans-3-cis-5-dodecenoyl-[acyl-carrier protein] -> Cis-dodec-5-enoyl-[acyl-carrier protein] (n-C12:1) + NAD+ | cytosol | 1.3.1.9 | - | -
3-oxoacyl-[acyl-carrier-protein] synthase (n-C14:1) | Cis-dodec-5-enoyl-[acyl-carrier protein] (n-C12:1) + H+ + Malonyl-[acyl-carrier protein] -> 3-oxo-cis-myristol-7-eoyl-[acyl-carrier protein] + Acyl carrier protein + CO2 | cytosol | 2.3.1.41 | - | -
3-oxoacyl-[acyl-carrier-protein] reductase (n-C14:1) | 3-oxo-cis-myristol-7-eoyl-[acyl-carrier protein] + H+ + NADPH -> (R)-3-hydroxy-cis-myristol-7-eoyl-[acyl-carrier protein] + NADP+ | cytosol | 1.1.1.100 | WP_015902383.1 or WP_015902624.1 | -
3-hydroxyacyl-[acyl-carrier-protein] dehydratase (n-C14:1) | (R)-3-hydroxy-cis-myristol-7-eoyl-[acyl-carrier protein] -> H2O + Trans-3-cis-7-myristoleoyl-[acyl-carrier protein] | cytosol | 4.2.1.61 | WP_015901865.1 | -
Enoyl-[acyl-carrier-protein] reductase (NADH) (n-C14:1) | H+ + NADH + Trans-3-cis-7-myristoleoyl-[acyl-carrier protein] -> NAD+ + Cis-tetradec-7-enoyl-[acyl-carrier protein] (n-C14:1) | cytosol | 1.3.1.9 | - | -
3-oxoacyl-[acyl-carrier-protein] synthase (n-C16:1) | H+ + Malonyl-[acyl-carrier protein] + Cis-tetradec-7-enoyl-[acyl-carrier protein] (n-C14:1) -> 3-oxo-cis-palm-9-eoyl-[acyl-carrier protein] + Acyl carrier protein + CO2 | cytosol | 2.3.1.41 | - | -
3-oxoacyl-[acyl-carrier-protein] reductase (n-C16:1) | 3-oxo-cis-palm-9-eoyl-[acyl-carrier protein] + H+ + NADPH -> (R)-3-hydroxy-cis-palm-9-eoyl-[acyl-carrier protein] + NADP+ | cytosol | 1.1.1.100 | WP_015902383.1 or WP_015902624.1 | -
3-hydroxyacyl-[acyl-carrier-protein] dehydratase (n-C16:1) | (R)-3-hydroxy-cis-palm-9-eoyl-[acyl-carrier protein] -> H2O + Trans-3-cis-9-palmitoleoyl-[acyl-carrier protein] | cytosol | 4.2.1.61 | WP_015901865.1 | -
Enoyl-[acyl-carrier-protein] reductase (NADH) (n-C16:1) | H+ + NADH + Trans-3-cis-9-palmitoleoyl-[acyl-carrier protein] -> Cis-hexadec-9-enoyl-[acyl-carrier protein] (n-C16:1) + NAD+ | cytosol | 1.3.1.9 | - | -
Acyl-[acyl-carrier-protein] synthetase (n-C14:0) | Acyl carrier protein + ATP + Tetradecanoate (n-C14:0) -> AMP + Myristoyl-ACP (n-C14:0ACP) + Diphosphate | cytosol | 6.2.1.20 | - | -
3-oxoacyl-[acyl-carrier-protein] synthase (n-C16:0) | H+ + Malonyl-[acyl-carrier protein] + Myristoyl-ACP (n-C14:0ACP) -> 3-Oxohexadecanoyl-[acyl-carrier protein] + Acyl carrier protein + CO2 | cytosol | 2.3.1.86 | - | -
3-oxoacyl-[acyl-carrier-protein] reductase (n-C16:0) | 3-Oxohexadecanoyl-[acyl-carrier protein] + H+ + NADPH <-> R-3-hydroxypalmitoyl-[acyl-carrier protein] + NADP+ | cytosol | 2.3.1.86 | WP_015902383.1 or WP_015902624.1 | -
3-hydroxyacyl-[acyl-carrier-protein] dehydratase (n-C16:0) | R-3-hydroxypalmitoyl-[acyl-carrier protein] -> H2O + Trans-Hexadec-2-enoyl-[acyl-carrier protein] | cytosol | 4.2.1.59 | WP_015901865.1 | -
Enoyl-[acyl-carrier-protein] reductase (NADH) (n-C16:0) | H+ + NADH + Trans-Hexadec-2-enoyl-[acyl-carrier protein] -> NAD+ + Palmitoyl-ACP (n-C16:0ACP) | cytosol | 1.3.1.9 | - | -
Acyl-[acyl-carrier-protein] synthetase  (n-C16:0) | Acyl carrier protein + ATP + Hexadecanoate (n-C16:0) -> AMP + Palmitoyl-ACP (n-C16:0ACP) + Diphosphate | cytosol | 6.2.1.20 | - | -
Enoyl-[acyl-carrier-protein] reductase (NADPH) (n-C6:0) | H+ + NADPH + Trans-Hex-2-enoyl-[acyl-carrier protein] -> Hexanoyl-ACP (n-C6:0ACP) + NADP+ | cytosol | 2.3.1.86 | - | -
3-oxoacyl-[acyl-carrier-protein] synthase (n-C14:0) | Dodecanoyl-ACP (n-C12:0ACP) + H+ + Malonyl-[acyl-carrier protein] -> 3-Oxotetradecanoyl-[acyl-carrier protein] + Acyl carrier protein + CO2 | cytosol | 2.3.1.86 | - | -
3-oxoacyl-[acyl-carrier-protein] reductase (n-C14:0) | 3-Oxotetradecanoyl-[acyl-carrier protein] + H+ + NADPH <-> (R)-3-Hydroxytetradecanoyl-[acyl-carrier protein] + NADP+ | cytosol | 2.3.1.86 | WP_015902383.1 or WP_015902624.1 | -
3-hydroxyacyl-[acyl-carrier-protein] dehydratase (n-C14:0) | (R)-3-Hydroxytetradecanoyl-[acyl-carrier protein] -> H2O + Trans-Tetradec-2-enoyl-[acyl-carrier protein] | cytosol | 4.2.1.59 | WP_015901865.1 | -
Enoyl-[acyl-carrier-protein] reductase (NADH) (n-C14:0) | H+ + NADH + Trans-Tetradec-2-enoyl-[acyl-carrier protein] -> Myristoyl-ACP (n-C14:0ACP) + NAD+ | cytosol | 2.3.1.- | - | -
D-alanine-D-alanine ligase (reversible) | 2 D-Alanine + ATP <-> ADP + D-Alanyl-D-alanine + H+ + Phosphate | cytosol | 6.3.2.4 | WP_015902673.1 | -
UDP-N-acetylmuramoyl-L-alanyl-D-glutamyl-meso-2,6-diaminopimeloyl-D-alanyl-D-alanine synthetase | D-Alanyl-D-alanine + ATP + UDP-N-acetylmuramoyl-L-alanyl-D-gamma-glutamyl-meso-2,6-diaminopimelate -> ADP + H+ + Phosphate + UDP-N-acetylmuramoyl-L-alanyl-D-glutamyl-meso-2,6-diaminopimeloyl-D-alanyl-D-alanine | cytosol | 6.3.2.10 | WP_015902563.1 | -
Phospho-N-acetylmuramoyl-pentapeptide-transferase (meso-2,6-diaminopimelate) | Undecaprenyl phosphate + UDP-N-acetylmuramoyl-L-alanyl-D-glutamyl-meso-2,6-diaminopimeloyl-D-alanyl-D-alanine -> Undecaprenyl-diphospho-N-acetylmuramoyl-L-alanyl-D-glutamyl-meso-2,6-diaminopimeloyl-D-alanyl-D-alanine + UMP | cytosol | 2.7.8.13 | WP_015901909.1 | -
UDP-N-acetylglucosamine-N-acetylmuramyl-(pentapeptide)pyrophosphoryl-undecaprenol N-acetylglucosamine transferase | UDP-N-acetyl-D-glucosamine + Undecaprenyl-diphospho-N-acetylmuramoyl-L-alanyl-D-glutamyl-meso-2,6-diaminopimeloyl-D-alanyl-D-alanine -> H+ + Undecaprenyl-diphospho-N-acetylmuramoyl-(N-acetylglucosamine)-L-ala-D-glu-meso-2,6-diaminopimeloyl-D-ala-D-ala + UDP | cytosol | 2.4.1.227 | WP_041361877.1 | -
Fatty-acid-CoA thioesterase (tetradecanoate) | H2O + Tetradecanoyl-CoA (n-C14:0CoA) -> CoA + H+ + Tetradecanoate (n-C14:0) | cytosol | 3.1.2.2 | - | -
Fatty-acid-CoA thioesterase (octadecenoate) | H2O + Octadecenoyl-CoA (n-C18:1CoA) -> CoA + H+ + Octadecenoate (n-C18:1) | cytosol | - | - | -
Fatty-acid-CoA ligase (tetradecenoate transport via vectoral Co-A coupling) | ATP [cytosol] + CoA [cytosol] + H+ [periplasm] + Tetradecenoate (n-C14:1) [periplasm] -> AMP [cytosol] + H+ [cytosol] + Diphosphate [cytosol] + Tetradecenoyl-CoA (n-C14:1CoA) [cytosol] | several | - | - | -
Fatty-acid-CoA thioesterase (tetradecenoate) | H2O + Tetradecenoyl-CoA (n-C14:1CoA) -> CoA + H+ + Tetradecenoate (n-C14:1) | cytosol | - | - | -
Fatty-acid-CoA ligase (hexadecenoate transport via vectoral Co-A coupling) | ATP [cytosol] + CoA [cytosol] + H+ [periplasm] + Hexadecenoate (n-C16:1) [periplasm] -> AMP [cytosol] + H+ [cytosol] + Hexadecenoyl-CoA (n-C16:1CoA) [cytosol] + Diphosphate [cytosol] | several | - | - | -
Fatty-acid-CoA thioesterase (hexadecenoate) | H2O + Hexadecenoyl-CoA (n-C16:1CoA) -> CoA + H+ + Hexadecenoate (n-C16:1) | cytosol | - | - | -
Glucosamine-1-phosphate N-acetyltransferase | Acetyl-CoA + D-Glucosamine 1-phosphate -> N-Acetyl-D-glucosamine 1-phosphate + CoA + H+ | cytosol | 2.3.1.157 | WP_015901740.1 | -
UDP-N-acetylglucosamine diphosphorylase | N-Acetyl-D-glucosamine 1-phosphate + H+ + UTP -> Diphosphate + UDP-N-acetyl-D-glucosamine | cytosol | 2.7.7.23 | WP_015901740.1 | -
UDP-N-acetylglucosamine 1-carboxyvinyltransferase | Phosphoenolpyruvate + UDP-N-acetyl-D-glucosamine -> Phosphate + UDP-N-acetyl-3-O-(1-carboxyvinyl)-D-glucosamine | cytosol | 2.5.1.7 | WP_015902696.1 | -
UDP-N-acetylenolpyruvoylglucosamine reductase | H+ + NADPH + UDP-N-acetyl-3-O-(1-carboxyvinyl)-D-glucosamine -> NADP+ + UDP-N-acetylmuramate | cytosol | 1.3.1.98 | WP_015902418.1 | -
UDP-N-acetylmuramoyl-L-alanine synthetase | L-Alanine + ATP + UDP-N-acetylmuramate -> ADP + H+ + Phosphate + UDP-N-acetylmuramoyl-L-alanine | cytosol | 6.3.2.8 | WP_015902430.1 | -
UDP-N-acetylmuramoyl-L-alanyl-D-glutamate synthetase | ATP + D-Glutamate + UDP-N-acetylmuramoyl-L-alanine -> ADP + H+ + Phosphate + UDP-N-acetylmuramoyl-L-alanyl-D-glutamate | cytosol | 6.3.2.9 | WP_012664013.1 | -
UDP-N-acetylmuramoyl-L-alanyl-D-glutamyl-meso-2,6-diaminopimelate synthetase | Meso-2,6-Diaminoheptanedioate + ATP + UDP-N-acetylmuramoyl-L-alanyl-D-glutamate -> ADP + H+ + Phosphate + UDP-N-acetylmuramoyl-L-alanyl-D-gamma-glutamyl-meso-2,6-diaminopimelate | cytosol | 6.3.2.13 | WP_012663830.1 | -
UTP-glucose-1-phosphate uridylyltransferase (irreversible) | D-Glucose 1-phosphate + H+ + UTP -> Diphosphate + UDPglucose | cytosol | 2.7.7.9 | WP_012663575.1 | -
UDPglucose 6-dehydrogenase | H2O + 2 NAD+ + UDPglucose -> 3 H+ + 2 NADH + UDP-D-glucuronate | cytosol | 1.1.1.22 | - | -
Glutamine-fructose-6-phosphate transaminase | D-Fructose 6-phosphate + L-Glutamine -> D-Glucosamine 6-phosphate + L-Glutamate | cytosol | 2.6.1.16 | WP_015901923.1 | -
Phosphoglucosamine mutase | D-Glucosamine 1-phosphate <-> D-Glucosamine 6-phosphate | cytosol | 5.4.2.10 | WP_015902229.1 | -
Glutamate racemase | D-Glutamate <-> L-Glutamate | cytosol | 5.1.1.3 | WP_012663797.1 | -
Mannose-1-phosphate guanylyltransferase (GDP) | GDP + H+ + D-Mannose 1-phosphate -> GDP-D-mannose + Phosphate | cytosol | 2.7.7.22 | WP_015901806.1 | -
GDP-mannose mannosyl hydrolase | GDP-D-mannose + H2O -> GDP + H+ + D-Mannose | cytosol | - | WP_015901990.1 | -
Myo-inositol 1-phosphatase | H2O + 1D-myo-Inositol 1-phosphate -> Myo-Inositol + Phosphate | cytosol | 3.1.3.25 | WP_012663877.1 | -
Undecaprenyl-diphosphatase | H2O + Undecaprenyl diphosphate -> H+ + Phosphate + Undecaprenyl phosphate | cytosol | - | WP_015902057.1 | -
Undecaprenyl phosphate 4-amino-4-deoxy L-arabinose synthase | Undecaprenyl phosphate + Uridine 5''-diphospho-{beta}-4-deoxy-4-amino-L-arabinose -> Undecaprenyl phosphate-4-amino-4-deoxy-L-arabinose + UDP | cytosol | - | - | -
Undecaprenyl-diphosphatase (periplasm) | H2O + Undecaprenyl diphosphate -> H+ + Phosphate + Undecaprenyl phosphate | extracellular space | - | WP_015902057.1 | -

Subsystem: Cell Envelope Biosynthesis